Peptidoglycan biosynthesis in Pelagicoccus albus

Class: Cell wall biogenesis. Proteins placed by automatic annotation (unreviewed entries).

Member: D-alanine--D-alanine ligase (EC 6.3.2.4). Genes: ddl (H5P27_19215, A0A7X1EA70)
  2 D-alanine + ATP = D-alanyl-D-alanine + ADP + phosphate + H(+) [RHEA:11224]
Member: UDP-N-acetylmuramate dehydrogenase (EC 1.3.1.98). Genes: murB (H5P27_19220, A0A7X1E9T5)
  UDP-N-acetyl-alpha-D-muramate + NADP(+) = UDP-N-acetyl-3-O-(1-carboxyvinyl)-alpha-D-glucosamine + NADPH + H(+) [RHEA:12248]
Member: UDP-N-acetylmuramoyl-L-alanine--D-glutamate ligase (EC 6.3.2.9). Genes: murD (H5P27_19240, A0A7X1BA76)
  UDP-N-acetyl-alpha-D-muramoyl-L-alanine + D-glutamate + ATP = UDP-N-acetyl-alpha-D-muramoyl-L-alanyl-D-glutamate + ADP + phosphate + H(+) [RHEA:16429]
Member: UDP-N-acetylmuramoyl-L-alanyl-D-glutamate--2,6-diaminopimelate ligase (EC 6.3.2.13). Genes: murE (H5P27_19255, A0A7X1B9J7)
  UDP-N-acetyl-alpha-D-muramoyl-L-alanyl-D-glutamate + meso-2,6-diaminopimelate + ATP = UDP-N-acetyl-alpha-D-muramoyl-L-alanyl-gamma-D-glutamyl-meso-2,6-diaminopimelate + ADP + phosphate + H(+) [RHEA:23676]
Member: UDP-N-acetylmuramoyl-tripeptide--D-alanyl-D-alanine ligase (EC 6.3.2.10). Genes: H5P27_19250 (A0A7X1B9J8)
  D-alanyl-D-alanine + UDP-N-acetyl-alpha-D-muramoyl-L-alanyl-gamma-D-glutamyl-meso-2,6-diaminopimelate + ATP = UDP-N-acetyl-alpha-D-muramoyl-L-alanyl-gamma-D-glutamyl-meso-2,6-diaminopimeloyl-D-alanyl-D-alanine + ADP + phosphate + H(+) [RHEA:28374]
Member: phospho-N-acetylmuramoyl-pentapeptide-transferase (EC 2.7.8.13). Genes: mraY (H5P27_19245, A0A7X1B9J0)
  UDP-N-acetyl-alpha-D-muramoyl-L-alanyl-gamma-D-glutamyl-meso-2,6-diaminopimeloyl-D-alanyl-D-alanine + di-trans,octa-cis-undecaprenyl phosphate = di-trans,octa-cis-undecaprenyl diphospho-N-acetyl-alpha-D-muramoyl-L-alanyl-D-glutamyl-meso-2,6-diaminopimeloyl-D-alanyl-D-alanine + UMP [RHEA:28386]
Member: undecaprenyldiphospho-muramoylpentapeptide beta-N-acetylglucosaminyltransferase (EC 2.4.1.227). Genes: murG (H5P27_19225, A0A7X1EAA5)
  di-trans,octa-cis-undecaprenyl diphospho-N-acetyl-alpha-D-muramoyl-L-alanyl-D-glutamyl-meso-2,6-diaminopimeloyl-D-alanyl-D-alanine + UDP-N-acetyl-alpha-D-glucosamine = di-trans,octa-cis-undecaprenyl diphospho-[N-acetyl-alpha-D-glucosaminyl-(1->4)]-N-acetyl-alpha-D-muramoyl-L-alanyl-D-glutamyl-meso-2,6-diaminopimeloyl-D-alanyl-D-alanine + UDP + H(+) [RHEA:31227]
Other members. Genes: H5P27_04025 (A0A7X1B3Z1), murJ (H5P27_17220, A0A7X1BB57)
